# Solute transport > primary active transport > ABC superfamily > ABC1 family > subfamily ABCC transporter

Organism: Triticum turgidum
Source: MapMan bin assignment (PLAZA 5.0)

Genes assigned to this bin (43):
TRITD4Av1G018730, TRITD3Bv1G053690, TRITD7Bv1G004680, TRITD2Bv1G016340, TRITD2Bv1G219190, TRITD7Av1G035040, TRITD2Bv1G209260, TRITD7Bv1G004710, TRITD2Av1G036220, TRITD1Bv1G174100, TRITD7Bv1G004580, TRITD7Av1G046460, TRITD2Bv1G219230, TRITD7Av1G034910, TRITD4Av1G168620, TRITD5Av1G228970, TRITD3Av1G042320, TRITD2Av1G012400, TRITD2Av1G256550, TRITD2Av1G012420, TRITD7Bv1G020220, TRITD2Bv1G046530, TRITD4Bv1G193220, TRITD7Bv1G004690, TRITD7Av1G035270,
TRITD4Bv1G030820, TRITD4Bv1G152040, TRITD7Bv1G005590, TRITD7Av1G193440, TRITD3Av1G225440, TRITD3Av1G231480, TRITD7Bv1G151590, TRITD3Bv1G218390, TRITD1Av1G185840, TRITD7Bv1G005230, TRITD2Bv1G223060, TRITD2Bv1G219240, TRITD3Av1G045660, TRITD5Bv1G228180, TRITD5Av1G244640, TRITD3Bv1G204800, TRITD3Bv1G050340, TRITD2Av1G256570

Identifier: 24.1.3.1.2
Parent bin: Solute transport > primary active transport > ABC superfamily > ABC1 family
